Mismatch repair - Onychostruthus taczanowskii (white-rumped snowfinch)
KEGG pathway otc03430
Organism: Onychostruthus taczanowskii (white-rumped snowfinch) (Eukaryotes > Animals > Birds > Passeriformes)
Projected from a reference pathway through KEGG orthologs, so not all of it need apply to this organism.
Class: Genetic Information Processing > Replication and repair

[Genes]
POLD2 (121346671): DNA polymerase delta subunit 2 [K02328]
SSBP1 (121332788): single-strand DNA-binding protein [K03111]
POLD3 (121333623): DNA polymerase delta subunit 3 [K03504]
PCNA (121336275): proliferating cell nuclear antigen [K04802]
RPA1 (121345843): replication protein A 70 kDa DNA-binding subunit [K07466]
MLH1 (121337670): DNA mismatch repair protein MLH1 [K08734]
MSH2 (121346398): DNA mismatch repair protein MSH2 [K08735]
MSH3 (121347776): DNA mismatch repair protein MSH3 [K08736]
MSH6 (121346332): DNA mismatch repair protein MSH6 [K08737]
MLH3 (121332204): DNA mismatch repair protein MLH3 [K08739]
RPA2 (121342828): replication factor A2 [K10739]
RPA3 (121337979): replication factor A3 [K10740]
EXO1 (121346049): exonuclease 1 [K10746; EC 3.1.-.-]
RFC1 (121335062): replication factor C subunit 1 [K10754]
RFC2 (121333323): replication factor C subunit 2 [K10755]
RFC4 (121336536): replication factor C subunit 4 [K10755]
RFC3 (121342034): replication factor C subunit 3 isoform X1 [K10756]
RFC5 (121344438): replication factor C subunit 5 [K10756]
PMS2 (121334356): DNA mismatch repair protein PMS2 [K10858]
